Organism: Sphingomonas cavernae. Proteins placed by automatic annotation (unreviewed entries).

Sub-pathway: N-formimidoyl-L-glutamate from L-histidine
Step 1 of 3: histidine ammonia-lyase (EC 4.3.1.3). Genes: hutH (D3876_19230, A0A418W7J5)
  L-histidine = trans-urocanate + NH4(+) [RHEA:21232]
Step 2 of 3: urocanate hydratase (EC 4.2.1.49). Genes: hutU (D3876_19240, A0A418W7I9)
  4-imidazolone-5-propanoate = trans-urocanate + H2O [RHEA:13101]
Step 3 of 3: imidazolonepropionase (EC 3.5.2.7). Genes: hutI (D3876_19225, A0A418W7J3)
  4-imidazolone-5-propanoate + H2O = N-formimidoyl-L-glutamate [RHEA:23660]

Pathway: L-histidine degradation into L-glutamate (amino-acid degradation) in Sphingomonas cavernae.
